glycerol-3-phosphate shuttle

Organism: Setaria italica
Source: SetariaCyc table of 20230103 (computationally predicted pathway/genome database)

Identifier: PWY-6118
Synonyms: G3P shuttle; glycerol-3-P shuttle
Pathway class: Other
Linked pathways: glycerone phosphate -> glycolysis I (from glucose 6-phosphate)
Evidence in the reference record: computational, experimental
References: PMID 2719977

Summary (from the reference record of this pathway):
The rates of oxidation and reduction of NAD and NADH must be balanced for the continuation of both catabolism and anabolism. NADH, produced in the cytosol during glycolysis, need to be oxidized to NAD+. The net NADH oxidation process in the cell occurs primarily via mitochondrial respiration. However, NADH cannot traverse the inner mitochondrial membrane [PMID 16661409]. Therefore, cytosolic reducing equivalents must be transferred to the mitochondria through metabolite shuttles that operate between the two compartments. One such shuttle is the glycerol-3-phosphate shuttle (G3P shuttle). This shuttle involves the combined actions of a cytoplasmic glycerol-3-phosphate dehydrogenase (NAD+) (EC 1.1.1.8) and a FAD-dependent mitochondrial glycerol-3-phosphate dehydrogenase (EC 1.1.5.3). The cytosolic enzyme consumes NADH during the conversion of dihydroxyacetone phosphate to sn-glycerol-3-phosphate, which can pass through the permeable mitochondrial outer membrane. sn-glycerol-3-phosphate is then reoxidized to dihydroxyacetone phosphate at the outer surface of the inner mitochondrial membrane by the mitochondrial FAD-dependent enzyme, which donates the electrons to the mitochondrial quinone pool. The dihydroxyacetone phosphate is subsequently channeled back to the cytosol. The shuttle operates in yeast, animals and plants [PMID 16415206].

Reactions in order:
1. glycerone phosphate + NADH + H+ => sn-glycerol 3-phosphate + NAD+ (EC 1.1.1.8; 1.1.1.8-RXN)
   enzyme: glycerol 3-phosphate dehydrogenase, encoded by Seita.5G350600, Seita.5G447400, Seita.5G467900, Seita.9G556000, Seita.9G555900, Seita.7G204100, Seita.3G193000, Seita.2G088200
   follows step 2
2. an electron-transfer quinone + sn-glycerol 3-phosphate [in] => an electron-transfer quinol + glycerone phosphate [in] (EC 1.1.5.3; RXN-15745; location: inner membrane (sensu Gram-negative Bacteria))
   no enzyme is linked to this step in the database

Genes (8): Seita.5G350600, Seita.5G447400, Seita.5G467900, Seita.9G556000, Seita.9G555900, Seita.7G204100, Seita.3G193000, Seita.2G088200
